Methionine Metabolism in Vibrio tubiashii ATCC 19109
Subsystem of EMBL GEMs Vibrio tubiashii ATCC 19109, a genome-scale metabolic model of Vibrio tubiashii ATCC 19109. It holds 17 reactions and 18 genes.
The model file names no subsystems; reactions are grouped by the subsystem or pathway that their identifiers have in BiGG, VMH, KEGG or MetaCyc, so a group may be only a fragment of its pathway.

1. Homoserine O trans acetylase (HSERTA), EC 2.3.1.31
   Acetyl-CoA + L-Homoserine <-> Coenzyme A + O Acetyl L homoserine  (cytosol)

2. O acetylhomoserine  thiol  lyase (AHSERL2), EC 2.5.1.49
   Hydrogen sulfide + O Acetyl L homoserine -> Acetate + H+ + L-Homocysteine  (cytosol)
   Genes: IX91_RS03525 [WP_004744417_1]

3. Adenosylhomocysteinase (AHCi), EC 3.3.1.1
   S-Adenosyl-L-homocysteine + H2O <-> Adenosine + L-Homocysteine  (cytosol)
   Genes: IX91_RS03735 [WP_004744374_1]

4. Homocysteine S-methyltransferase (HCYSMT), EC 2.1.1.10
   S-Adenosyl-L-methionine + L-Homocysteine -> S-Adenosyl-L-homocysteine + H+ + L-Methionine  (cytosol)
   Genes: WP_004746343.1

5. S-adenosylhomocysteine nucleosidase (AHCYSNS), EC 3.2.2.9
   S-Adenosyl-L-homocysteine + H2O -> Adenine + S-Ribosyl-L-homocysteine  (cytosol)
   Genes: mtnN [WP_004743211_1]

6. S-ribosylhomocysteine cleavage enzyme (RHCCE), EC 4.4.1.21
   S-Ribosyl-L-homocysteine -> 4,5-dihydroxy-2,3-pentanedione + L-Homocysteine  (cytosol)
   Genes: luxS [WP_004748160_1]

7. 4,5-dihydroxy-2,3-pentanedione cyclization (spontaneous) (DHPTDCs)
   4,5-dihydroxy-2,3-pentanedione -> H2O + 4-hydroxy-5-methyl-3(2H)-furanone  (cytosol)
   Genes: none (spontaneous)

8. Methionine synthase (METS), EC 2.1.1.13
   5-Methyltetrahydrofolate + L-Homocysteine -> H+ + L-Methionine + 5,6,7,8-Tetrahydrofolate  (cytosol)
   Genes: metE [WP_004742973_1] or metH [WP_004748610_1]

9. Methionine adenosyltransferase (METAT), EC 2.5.1.6
   ATP + H2O + L-Methionine -> S-Adenosyl-L-methionine + Phosphate + Diphosphate  (cytosol)
   Genes: metK [WP_004742526_1]

10. Methionine oxidation (spontaneous) (METOX1s)
   Hydrogen peroxide + L-Methionine -> H2O + L-Methionine Sulfoxide  (cytosol)
   Genes: none (spontaneous)

11. L-methionine-S-oxide reductase (METSOXR1), EC 1.8.4.14
   L-Methionine Sulfoxide + Reduced thioredoxin -> H2O + L-Methionine + Oxidized thioredoxin  (cytosol)
   Genes: msrB [WP_004746837_1] or IX91_RS18005 [WP_004748130_1] or (trxC [WP_004743131_1] and msrA [WP_004747153_1]) or (trxA [WP_004745500_1] and msrA [WP_004747153_1])

12. Methionine oxidation 2 (spontaneous) (METOX2s)
   Hydrogen peroxide + L-Methionine -> H2O + L-methionine-R-sulfoxide  (cytosol)
   Genes: none (spontaneous)

13. L-methionine-R-sulfoxide reductase (METSOXR2), EC 1.8.4.14
   L-methionine-R-sulfoxide + Reduced thioredoxin -> H2O + L-Methionine + Oxidized thioredoxin  (cytosol)
   Genes: msrB [WP_004746837_1] or (trxC [WP_004743131_1] and WP_004748684.1) or (trxA [WP_004745500_1] and WP_004748684.1)

14. METS (METS_1), EC 2.1.1.13
   5-Methyltetrahydrofolate + L-Homocysteine -> L-Methionine + 5,6,7,8-Tetrahydrofolate  (cytosol)
   Genes: metE [WP_004742973_1] or metH [WP_004748610_1]

15. Homoserine O-succinyltransferase (HSST), EC 2.3.1.46
   L-Homoserine + Succinyl-CoA -> Coenzyme A + O-Succinyl-L-homoserine  (cytosol)
   Genes: metA [WP_004748359_1]

16. O-succinylhomoserine lyase (L-cysteine) (SHSL1), EC 2.5.1.48
   L-Cysteine + O-Succinyl-L-homoserine -> L-Cystathionine + H+ + Succinate  (cytosol)
   Genes: IX91_RS14095 [WP_004743256_1]

17. Cystathionine b-lyase (CYSTL), EC 4.4.1.8
   L-Cystathionine + H2O -> L-Homocysteine + Ammonium + Pyruvate  (cytosol)
   Genes: IX91_RS15345 [WP_004746372_1] or IX91_RS05935 [WP_004748026_1]